# Phosphotransferase system (PTS) - Leifsonia shinshuensis
KEGG pathway lse02060
Organism: Leifsonia shinshuensis (Prokaryotes > Bacteria > Actinomycetota > Leifsonia)
Projected from a reference pathway through KEGG orthologs, so not all of it need apply to this organism.
Only part of this genome's gene assignments is listed here.
Class: Environmental Information Processing > Membrane transport

Interactions and regulation (reference wiring, genes placed by orthology):
  F1C12_06595 [fruK] is linked to beta-D-Fructose 1,6-bisphosphate (relation type not given).
  Mannitol is linked to F1C12_14000 [cmtB]/F1C12_13995 [mtlA] (relation type not given).
  F1C12_14000 [cmtB]/F1C12_13995 [mtlA] is linked to D-Mannitol 1-phosphate (relation type not given).
  Ascorbate is linked to the complex of F1C12_08230 [ulaC] + F1C12_08225 [ulaB] (relation type not given).
  The complex of F1C12_08230 [ulaC] + F1C12_08225 [ulaB] is linked to L-Ascorbate 6-phosphate (relation type not given).
  Cellobiose/Chitobiose is linked to F1C12_13980 [celA] (relation type not given).
  F1C12_13980 [celA] is linked to N,N'-Diacetylchitobiose 6'-phosphate/6-Phospho-beta-D-glucosyl-(1,4)-D-glucose (relation type not given).

Genes:
  F1C12_06595: 1-phosphofructokinase [K00882; EC 2.7.1.56]
  F1C12_13980: PTS IIB subunit [K02760; EC 2.7.1.196, 2.7.1.205]
  F1C12_06590: PTS lactose transporter subunit IIC [K02770; EC 2.7.1.202]
  F1C12_14000: PTS sugar transporter subunit IIA [K02798; EC 2.7.1.197]
  F1C12_13995: PTS mannitol transporter subunit IICB [K02800; EC 2.7.1.197]
  F1C12_08230: PTS sugar transporter subunit IIA [K02821; EC 2.7.1.194]
  F1C12_08225: PTS sugar transporter subunit IIB [K02822; EC 2.7.1.194]
  ptsP (F1C12_13990): phosphoenolpyruvate--protein phosphotransferase [K08483; EC 2.7.3.9]
